# Cutaneotrichosporon sp. HIS471

Carbohydrate-active enzymes of this genome, by CAZy family (locus or protein name [GenBank protein]).
Taxonomy ID: 3040995
Lineage: cellular organisms; Eukaryota; Opisthokonta; Fungi; Dikarya; Basidiomycota; Agaricomycotina; Tremellomycetes; Trichosporonales; Trichosporonaceae; Cutaneotrichosporon; unclassified Cutaneotrichosporon
Glycoside Hydrolases (GH) in 96 proteins; GlycosylTransferases (GT) in 69 proteins; Polysaccharide Lyases (PL) in 6 proteins; Carbohydrate Esterases (CE) in 6 proteins; Auxiliary Activitys (AA) in 24 proteins; Carbohydrate-Binding Modules (CBM) in 31 proteins

GH1
  CspHIS471_0100450 (fragment) [BEJ10623.1]
  CspHIS471_0210800 [BEJ12620.1]
  CspHIS471_0300020 [BEJ12828.1]
GH2
  CspHIS471_0208050 (Lac4) [BEJ12345.1]
  CspHIS471_0405610 [BEJ14794.1]
  CspHIS471_0311360 (LacZ) [BEJ13962.1]
GH3
  CspHIS471_0102980 [BEJ10876.1]
  CspHIS471_0200700 [BEJ11610.1]
  CspHIS471_0610620 [BEJ17661.1]
GH5
  CspHIS471_0106130 [BEJ11191.1]
  CspHIS471_0107540 [BEJ11332.1]
  CspHIS471_0701210 (ExgD) [BEJ17853.1]
  CspHIS471_0508900 (ExgA) [BEJ16285.1]
  CspHIS471_0307890 [BEJ13615.1]
  CspHIS471_0305340 [BEJ13360.1]
  CspHIS471_0607770 (ExgA) [BEJ17376.1]
  CspHIS471_0505430 (Exg3) [BEJ15938.1]
  CspHIS471_0305050 [BEJ13331.1]
GH9
  CspHIS471_0603320 [BEJ16931.1]
GH13
  CspHIS471_0202510 (Mal6) [BEJ11791.1]
  CspHIS471_0410280 [BEJ15261.1]
  CspHIS471_0311730 [BEJ13999.1]
  CspHIS471_0406330 [BEJ14866.1]
  CspHIS471_0609800 [BEJ17579.1]
  CspHIS471_0311740 (CnxH) [BEJ14000.1]
GH13+GH133
  CspHIS471_0305520 (Gdb1) [BEJ13378.1]
GH13+GT5
  CspHIS471_0410800 [BEJ15313.1]
GH15
  CspHIS471_0206880 [BEJ12228.1]
  CspHIS471_0406660 [BEJ14899.1]
GH16
  CspHIS471_0105510 [BEJ11129.1]
  CspHIS471_0310360 [BEJ13862.1]
  CspHIS471_0303850 [BEJ13211.1]
  CspHIS471_0601670 [BEJ16766.1]
  CspHIS471_0607950 [BEJ17394.1]
  CspHIS471_0408970 [BEJ15130.1]
  CspHIS471_0601090 [BEJ16708.1]
  CspHIS471_0307580 [BEJ13584.1]
GH17
  CspHIS471_0101340 (BtgC) [BEJ10712.1]
GH18
  CspHIS471_0207010 [BEJ12241.1]
  CspHIS471_0101820 (Cht4) [BEJ10760.1]
  CspHIS471_0702110 [BEJ17934.1]
GH20
  CspHIS471_0108960 [BEJ11474.1]
  CspHIS471_0105140 (Nag1) [BEJ11092.1]
GH23
  CspHIS471_0305420 [BEJ13368.1]
GH24
  CspHIS471_0400800 [BEJ14313.1]
GH28
  CspHIS471_0610950 (PgxC) [BEJ17694.1]
  CspHIS471_0302880 (PgaX) [BEJ13114.1]
  CspHIS471_0604820 (RgxA) [BEJ17081.1]
GH29
  CspHIS471_0210180 [BEJ12558.1]
GH31
  CspHIS471_0600180 [BEJ16617.1]
  CspHIS471_0601530 (Rot2) [BEJ16752.1]
  CspHIS471_0602490 [BEJ16848.1]
  CspHIS471_0408940 [BEJ15127.1]
GH32
  CspHIS471_0102130 [BEJ10791.1]
  CspHIS471_0507350 (Inv1) [BEJ16130.1]
  CspHIS471_0400020 [BEJ14235.1]
GH35
  CspHIS471_0400060 [BEJ14239.1]
GH36
  CspHIS471_0102000 [BEJ10778.1]
  CspHIS471_0100160 [BEJ10594.1]
GH37
  CspHIS471_0202980 (Nth1) [BEJ11838.1]
  CspHIS471_0312020 (fragment) [BEJ14028.1]
GH38
  CspHIS471_0510070 (Ams1) [BEJ16402.1]
GH43
  CspHIS471_0100170 [BEJ10595.1]
GH43+CBM91
  CspHIS471_0400070 [BEJ14240.1]
GH47
  CspHIS471_0211610 (Mns1) [BEJ12701.1]
  CspHIS471_0207540 [BEJ12294.1]
  CspHIS471_0304430 [BEJ13269.1]
GH63
  CspHIS471_0600050 (fragment) [BEJ16604.1]
GH71
  CspHIS471_0313060 [BEJ14132.1]
  CspHIS471_0313340 [BEJ14160.1]
  CspHIS471_0306290 [BEJ13455.1]
  CspHIS471_0610220 [BEJ17621.1]
GH72+CBM43
  CspHIS471_0106140 (Phr2) [BEJ11192.1]
GH78
  CspHIS471_0300070 [BEJ12833.1]
GH79
  CspHIS471_0502820 [BEJ15677.1]
  CspHIS471_0603420 (fragment) [BEJ16941.1]
GH88
  CspHIS471_0404210 [BEJ14654.1]
GH92
  CspHIS471_0406590 [BEJ14892.1]
GH105
  CspHIS471_0601620 [BEJ16761.1]
GH114
  CspHIS471_0600670 [BEJ16666.1]
GH115
  CspHIS471_0100140 [BEJ10592.1]
GH127
  CspHIS471_0603390 (fragment) [BEJ16938.1]
GH128
  CspHIS471_0100030 [BEJ10581.1]
  CspHIS471_0601050 [BEJ16704.1]
  CspHIS471_0401950 [BEJ14428.1]
GH140
  CspHIS471_0211630 [BEJ12703.1]
GH154
  CspHIS471_0604860 [BEJ17085.1]
GH172
  CspHIS471_0400050 [BEJ14238.1]
GH195
  CspHIS471_0406460 [BEJ14879.1]
GHnc
  CspHIS471_0210790 [BEJ12619.1]
  CspHIS471_0411170 [BEJ15350.1]
  CspHIS471_0602010 [BEJ16800.1]
GT1
  CspHIS471_0511450 (Alg13) [BEJ16540.1]
  CspHIS471_0312100 [BEJ14036.1]
  CspHIS471_0509910 (fragment) [BEJ16386.1]
  CspHIS471_0308730 [BEJ13699.1]
  CspHIS471_0608000 (Alg14) [BEJ17399.1]
  CspHIS471_0611040 [BEJ17703.1]
  CspHIS471_0505040 (Atg26) [BEJ15899.1]
  CspHIS471_0500130 [BEJ15408.1]
GT2
  CspHIS471_0206710 [BEJ12211.1]
  CspHIS471_0103210 [BEJ10899.1]
  CspHIS471_0106370 (Chs3) [BEJ11215.1]
  CspHIS471_0403200 [BEJ14553.1]
  CspHIS471_0410490 [BEJ15282.1]
  CspHIS471_0307200 [BEJ13546.1]
  CspHIS471_0607170 [BEJ17316.1]
  CspHIS471_0506580 (Dpm1) [BEJ16053.1]
  CspHIS471_0304110 [BEJ13237.1]
GT3
  CspHIS471_0300880 (Gsy1) [BEJ12914.1]
GT4
  CspHIS471_0300960 (Alg11) [BEJ12922.1]
  CspHIS471_0603570 [BEJ16956.1]
  CspHIS471_0607880 (Alg2) [BEJ17387.1]
  CspHIS471_0605670 (Spt14) [BEJ17166.1]
GT8
  CspHIS471_0603790 (Glg2) [BEJ16978.1]
  CspHIS471_0512010 [BEJ16596.1]
GT15
  CspHIS471_0306080 [BEJ13434.1]
GT20
  CspHIS471_0603800 (Tps1) [BEJ16979.1]
  CspHIS471_0705030 [BEJ18226.1]
GT21
  CspHIS471_0300330 (Hsx11) [BEJ12859.1]
GT22
  CspHIS471_0404370 (Ecm39) (fragment) [BEJ14670.1]
  CspHIS471_0500700 (Alg9) [BEJ15465.1]
  CspHIS471_0303930 (Gpi10) [BEJ13219.1]
GT24
  CspHIS471_0300730 (Kre5) [BEJ12899.1]
GT31
  CspHIS471_0605090 [BEJ17108.1]
  CspHIS471_0610100 [BEJ17609.1]
GT32
  CspHIS471_0102850 [BEJ10863.1]
GT33
  CspHIS471_0103940 (Alg1) [BEJ10972.1]
GT35
  CspHIS471_0405180 (Gph1) [BEJ14751.1]
GT39
  CspHIS471_0404580 (Pmt2) [BEJ14691.1]
  CspHIS471_0404900 (Pmt4) [BEJ14723.1]
  CspHIS471_0303220 (Pmt1) [BEJ13148.1]
GT47
  CspHIS471_0502280 [BEJ15623.1]
  CspHIS471_0508150 [BEJ16210.1]
GT48
  CspHIS471_0403270 (Fks1) [BEJ14560.1]
GT50
  CspHIS471_0305790 (Gpi14) [BEJ13405.1]
GT58
  CspHIS471_0211570 (Alg3) [BEJ12697.1]
GT66
  CspHIS471_0411230 (Stt3) [BEJ15356.1]
GT69
  CspHIS471_0410540 [BEJ15287.1]
  CspHIS471_0408130 [BEJ15046.1]
  CspHIS471_0307350 (fragment) [BEJ13561.1]
  CspHIS471_0602120 [BEJ16811.1]
GT71
  CspHIS471_0705430 (fragment) [BEJ18266.1]
  CspHIS471_0311670 (fragment) [BEJ13993.1]
GT76
  CspHIS471_0704610 (fragment) [BEJ18184.1]
GT90
  CspHIS471_0109120 [BEJ11490.1]
  CspHIS471_0404380 [BEJ14671.1]
  CspHIS471_0604890 [BEJ17088.1]
  CspHIS471_0309910 [BEJ13817.1]
  CspHIS471_0407310 [BEJ14964.1]
  CspHIS471_0303190 [BEJ13145.1]
  CspHIS471_0409830 [BEJ15216.1]
  CspHIS471_0307980 [BEJ13624.1]
GT139
  CspHIS471_0302410 [BEJ13067.1]
GTnc
  CspHIS471_0209920 [BEJ12532.1]
  CspHIS471_0407750 [BEJ15008.1]
  CspHIS471_0502290 [BEJ15624.1]
  CspHIS471_0705510 (fragment) [BEJ18274.1]
  CspHIS471_0704450 [BEJ18168.1]
  CspHIS471_0600580 [BEJ16657.1]
PL8
  CspHIS471_0102470 [BEJ10825.1]
PL14
  CspHIS471_0406720 [BEJ14905.1]
  CspHIS471_0306740 (fragment) [BEJ13500.1]
  CspHIS471_0312010 [BEJ14027.1]
PL35
  CspHIS471_0600550 [BEJ16654.1]
PL38
  CspHIS471_0108160 [BEJ11394.1]
CE4
  CspHIS471_0108120 [BEJ11390.1]
  CspHIS471_0608880 [BEJ17487.1]
  CspHIS471_0408930 (Cda2) [BEJ15126.1]
  CspHIS471_0604210 [BEJ17020.1]
  CspHIS471_0609700 [BEJ17569.1]
CE9
  CspHIS471_0504310 (Nag2) [BEJ15826.1]
AA1
  CspHIS471_0208120 [BEJ12352.1]
  CspHIS471_0200880 [BEJ11628.1]
  CspHIS471_0504020 [BEJ15797.1]
  CspHIS471_0406740 (Fet3) [BEJ14907.1]
AA2
  CspHIS471_0200920 [BEJ11632.1]
  CspHIS471_0610210 (Ccp1) [BEJ17620.1]
AA3
  CspHIS471_0301620 [BEJ12988.1]
  CspHIS471_0200990 [BEJ11639.1]
  CspHIS471_0205400 [BEJ12080.1]
  CspHIS471_0404250 [BEJ14658.1]
  CspHIS471_0402690 (fragment) [BEJ14502.1]
AA4+CBM13
  CspHIS471_0705100 (fragment) [BEJ18233.1]
AA5
  CspHIS471_0104290 [BEJ11007.1]
  CspHIS471_0603650 [BEJ16964.1]
  CspHIS471_0408270 [BEJ15060.1]
AA6
  CspHIS471_0209050 [BEJ12445.1]
  CspHIS471_0600930 [BEJ16692.1]
AA11
  CspHIS471_0108540 [BEJ11432.1]
AA12
  CspHIS471_0700050 [BEJ17737.1]
AA14
  CspHIS471_0200400 [BEJ11580.1]
  CspHIS471_0105030 [BEJ11081.1]
  CspHIS471_0404430 [BEJ14676.1]
  CspHIS471_0701630 [BEJ17895.1]
AAnc
  CspHIS471_0301480 [BEJ12974.1]
CBM13
  CspHIS471_0108470 [BEJ11425.1]
  CspHIS471_0206620 [BEJ12202.1]
  CspHIS471_0206630 (fragment) [BEJ12203.1]
  CspHIS471_0109590 [BEJ11537.1]
  CspHIS471_0108340 (fragment) [BEJ11412.1]
  CspHIS471_0105580 [BEJ11136.1]
  CspHIS471_0609170 [BEJ17516.1]
  CspHIS471_0510560 [BEJ16451.1]
  CspHIS471_0609190 [BEJ17518.1]
  CspHIS471_0705110 [BEJ18234.1]
  CspHIS471_0311310 [BEJ13957.1]
  CspHIS471_0504340 [BEJ15829.1]
  CspHIS471_0702510 [BEJ17974.1]
  CspHIS471_0609200 [BEJ17519.1]
  CspHIS471_0511380 [BEJ16533.1]
  CspHIS471_0307360 [BEJ13562.1]
  CspHIS471_0311470 [BEJ13973.1]
  CspHIS471_0705150 [BEJ18238.1]
CBM13+CBM13+CBM13
  CspHIS471_0400550 [BEJ14288.1]
CBM13+GH128
  CspHIS471_0600300 [BEJ16629.1]
CBM18+GH16
  CspHIS471_0403030 (Utr2) [BEJ14536.1]
CBM21
  CspHIS471_0102440 [BEJ10822.1]
  CspHIS471_0312060 [BEJ14032.1]
CBM48
  CspHIS471_0609900 (Gal83) [BEJ17589.1]
  CspHIS471_0704110 [BEJ18134.1]
CBM48+GH13
  CspHIS471_0509680 (Glc3) [BEJ16363.1]
CBM50
  CspHIS471_0409170 [BEJ15150.1]
CBM50+CBM50
  CspHIS471_0308330 [BEJ13659.1]